Glycolate biosynthesis in Amphritea atlantica

Class: Organic acid metabolism. Proteins placed by automatic annotation (unreviewed entries).

Sub-pathway: glycolate from 2-phosphoglycolate
Step 1 of 1: phosphoglycolate phosphatase (EC 3.1.3.18). Genes: SAMN03080615_04306 (A0A1H9M7U2)
  2-phosphoglycolate + H2O = glycolate + phosphate [RHEA:14369]
